Organism: Streptococcus gordonii. Proteins placed by automatic annotation (unreviewed entries).

Sub-pathway: carbamoyl phosphate from L-arginine
Step 1 of 2: arginine deiminase (EC 3.5.3.6). Genes: arcA (Q8GND5)
  L-arginine + H2O = L-citrulline + NH4(+) [RHEA:19597]

Pathway: L-arginine degradation via ADI pathway (amino-acid degradation) in Streptococcus gordonii.
